Organism: Citreimonas salinaria. Proteins placed by automatic annotation (unreviewed entries).

Sub-pathway: L-homocysteine from S-adenosyl-L-homocysteine
Step 1 of 1: adenosylhomocysteinase (EC 3.13.2.1). Genes: ahcY (SAMN05444340_101292, A0A1H3F9S9)
  S-adenosyl-L-homocysteine + H2O = L-homocysteine + adenosine [RHEA:21708]

Pathway: L-homocysteine biosynthesis (amino-acid biosynthesis) in Citreimonas salinaria.
